Organism: Methylomonas methanica MC09, genome GCF_000214665.1 (Gammaproteobacteria); 11 of 18 orthologous groups of one pathway present.

- Glk, Glucokinase (COG0837; EC 2.7.1.2): METME_RS21955 (WP_013820935.1, 330 aa)
- Pgi, Glucose-6-phosphate isomerase (COG0166; EC 5.3.1.9): METME_RS02245 (WP_041364932.1, 546 aa), METME_RS03250 (WP_013817364.1, 531 aa)
- PfkA, 6-phosphofructokinase, ATP- or PPi-dependent (COG0205; EC 2.7.1.11;EC 2.7.1.90): METME_RS04020 (WP_013817506.1, 409 aa)
- RbsK, 6-phosphofructokinase, ribokinase family (COG0524; EC 2.7.1.11): METME_RS00220 (WP_013816776.1, 310 aa), METME_RS02950 (WP_013817308.1, 294 aa), METME_RS09265 (WP_013818506.1, 310 aa), METME_RS13515 (WP_013819304.1, 303 aa), METME_RS22475 (WP_013821038.1, 411 aa)
- Fba, Fructose bisphosphate aldolase, class II (COG0191; EC 4.1.2.13): METME_RS02340 (WP_013817186.1, 344 aa), METME_RS20450 (WP_013820644.1, 358 aa)
- TpiA, Triosephosphate isomerase (COG0149; EC 5.3.1.1): METME_RS16495 (WP_013819888.1, 248 aa)
- GapA, Glyceraldehyde-3-phosphate dehydrogenase (COG0057; EC 1.2.1.12): METME_RS03825 (WP_013817477.1, 348 aa), METME_RS18735 (WP_013820311.1, 337 aa)
- Pgk, 3-phosphoglycerate kinase (COG0126; EC 2.7.2.3): METME_RS04165 (WP_013817534.1, 390 aa)
- GpmI, Phosphoglycerate mutase, BPG-independent (COG0696; EC 5.4.2.12): METME_RS13840 (WP_013819367.1, 547 aa)
- Eno, Enolase (COG0148; EC 4.2.1.11): METME_RS17100 (WP_013820007.1, 427 aa)
- PykF, Pyruvate kinase (COG0469; EC 2.7.1.40): METME_RS18730 (WP_202945159.1, 477 aa)
Not found in this genome: Hxk (COG5026), OxdD (COG2140), Pfk2 (COG4809), Fba1 (COG3588), FbaB (COG1830), GpmA (COG0588), ApgM (COG3635)

Pathway or system: Glycolysis.
